Organism: Lotus japonicus
Source: MapMan bin assignment (MapMan store resource 543)

EEF1 aminoacyl-tRNA binding factor activity (9):
lotjagi6g1v0187900, lotjagi2g1v0077000, lotjagi2g1v0101200, lotjagi3g1v0222400, lotjagi5g1v0277100, lotjagi4g1v0458900, lotjagi1g1v0614400, lotjagi5g1v0177900, lotjagi5g1v0263900

EEF2 mRNA-translocation factor activity (14):
lotjagi1g1v0015400, lotjagi1g1v0186900, lotjagi1g1v0321400, lotjagi1g1v0428200, lotjagi1g1v0575100, lotjagi1g1v0647100, lotjagi2g1v0448400, lotjagi3g1v0139100, lotjagi3g1v0370000, lotjagi3g1v0370300, lotjagi3g1v0501800, lotjagi3g1v0526800, lotjagi5g1v0106800, lotjagi5g1v0272000

EEF5 poly-P/G factor activity (4):
lotjagi1g1v0193500, lotjagi1g1v0610600, lotjagi1g1v0711400, lotjagi2g1v0299200

MapMan bin: Protein biosynthesis > translation elongation
Identifier: 17.4
Parent bin: Protein biosynthesis
Child terms with annotated genes: Protein biosynthesis > translation elongation > eEF1 aminoacyl-tRNA binding factor activity (9); Protein biosynthesis > translation elongation > eEF2 mRNA-translocation factor activity (14); Protein biosynthesis > translation elongation > eEF5 poly-P/G elongation factor activity (4)
